Organism: Roseibium hamelinense. Proteins placed by automatic annotation (unreviewed entries).

Sub-pathway: phenylpyruvate from prephenate
Step 1 of 1: prephenate dehydratase (EC 4.2.1.51). Genes: JM93_02519 (A0A562T253)
  prephenate + H(+) = 3-phenylpyruvate + CO2 + H2O [RHEA:21648]

Pathway: L-phenylalanine biosynthesis (amino-acid biosynthesis) in Roseibium hamelinense.
